Organism: Saccharum spontaneum
Source: MapMan bin assignment (PLAZA 5.0)

Reader (30):
Sspon.01G0003200-1A, Sspon.01G0003200-1P, Sspon.01G0003200-2B, Sspon.01G0003200-3C, Sspon.01G0048760-1B, Sspon.01G0048760-2D, Sspon.01G0050290-1C, Sspon.01G0050300-1C, Sspon.01G0050300-2D, Sspon.02G0023760-1A, Sspon.02G0023760-1P, Sspon.02G0023760-2B, Sspon.02G0023760-3D, Sspon.03G0031840-1B, Sspon.03G0031840-2C, Sspon.03G0031840-3D, Sspon.05G0004640-1A, Sspon.06G0004110-1A, Sspon.06G0004110-2D, Sspon.06G0008980-2C, Sspon.06G0008990-1A, Sspon.06G0008990-1P, Sspon.06G0008990-2B, Sspon.06G0008990-3D, Sspon.06G0024820-1B,
Sspon.06G0024820-2C, Sspon.06G0024820-3D, Sspon.07G0016200-1A, Sspon.07G0016200-1P, Sspon.07G0025980-2D

MapMan bin: RNA processing > RNA modification > mRNA methylation > N6-methyladenosine methylation reading
Identifier: 16.5.8.2
Parent bin: RNA processing > RNA modification > mRNA methylation
Child terms with annotated genes: RNA processing > RNA modification > mRNA methylation > N6-methyladenosine methylation reading > methylation reader (ECT) (30)
